GDP-L-fucose biosynthesis via de novo pathway in Agarivorans albus MKT 106

Class: Nucleotide-sugar biosynthesis. Proteins placed by automatic annotation (unreviewed entries).

Sub-pathway: GDP-L-fucose from GDP-alpha-D-mannose
Step 2 of 2: GDP-L-fucose synthase (EC 1.1.1.271). Genes: fcl (AALB_2843, R9PNA3)
  GDP-beta-L-fucose + NADP(+) = GDP-4-dehydro-alpha-D-rhamnose + NADPH + H(+) [RHEA:18885]
